Organism: Arabidopsis thaliana

Receptors in cell-cell communication lists:
AT1G03103: listed by PlantPhoneDB; from STRING
AT2G48130: listed by PlantPhoneDB; from STRING
AT3G22600: listed by PlantPhoneDB; from STRING
AT4G14815: listed by PlantPhoneDB; from STRING
IREG1 (Solute carrier family 40 member 1): listed by PlantPhoneDB; from orthologs
IREG2 (Solute carrier family 40 member 2): listed by PlantPhoneDB; from orthologs

Ligand: LAC12
Protein name: Laccase-12